Pyrimidine catabolism in Sulfitobacter marinus DSM 23422
Subsystem of EMBL GEMs Sulfitobacter marinus DSM 23422, a genome-scale metabolic model of Sulfitobacter marinus DSM 23422. It holds 3 reactions and 3 genes.
The model file names no subsystems; reactions are grouped by the subsystem or pathway that their identifiers have in BiGG, VMH, KEGG or MetaCyc, so a group may be only a fragment of its pathway.

1. Dihydropyrimidinase (5,6-dihydrouracil) (DHPM1), EC 3.5.2.2
   5,6-dihydrouracil + H2O -> H+ + N-Carbamoyl-beta-alanine  (cytosol)
   Genes: WP_093917241.1

2. B-ureidopropionase (UPPN), EC 3.5.1.6
   2 H+ + H2O + N-Carbamoyl-beta-alanine -> Beta-Alanine + CO2 + Ammonium  (cytosol)
   Genes: WP_093916718.1

3. Dihydrouracil dehydrogenase (NADP) (DURAD), EC 1.3.1.2
   5,6-dihydrouracil + NADP+ <-> H+ + NADPH + Uracil  (cytosol)
   Genes: WP_093916715.1

Genes: WP_093917241.1, WP_093916715.1, WP_093916718.1